# Thiamine metabolism - Arachis hypogaea (peanut)
KEGG pathway ahf00730
Organism: Arachis hypogaea (peanut) (Eukaryotes > Plants > Eudicots > Pea family)
Projected from a reference pathway through KEGG orthologs, so not all of it need apply to this organism.
Class: Metabolism > Metabolism of cofactors and vitamins

## Thiamine biosynthesis, plants, AIR (+ NAD+) => TMP/thiamine/TPP (module M00897, complete in this genome)
1) Glycine + NAD+ => ADP-5-ethyl-4-methylthiazole-2-carboxylate. NAD+ + Glycine + [Protein]-L-cysteine <=> ADP-5-ethyl-4-methylthiazole-2-carboxylate + Nicotinamide + [Protein]-dehydroalanine + 3 H2O (R10685, EC 2.4.2.60). Catalysed by cysteine-dependent adenosine diphosphate thiazole synthase: 112737808, 112749911, 112789941, 112801227.
2) ADP-5-ethyl-4-methylthiazole-2-carboxylate => 2-(2-Carboxy-4-methylthiazol-5-yl)ethyl phosphate. Reaction R10711. No gene is listed for this step.
3) New starting compound: Aminoimidazole ribotide => 4-Amino-2-methyl-5-(phosphooxymethyl)pyrimidine. Aminoimidazole ribotide + S-Adenosyl-L-methionine <=> 4-Amino-2-methyl-5-(phosphooxymethyl)pyrimidine + 5'-Deoxyadenosine + L-Methionine + Formate + CO (R03472, EC 4.1.99.17). Catalysed by phosphomethylpyrimidine synthase: 112720026, 112792024.
4) 4-Amino-2-methyl-5-(phosphooxymethyl)pyrimidine => 4-Amino-5-hydroxymethyl-2-methylpyrimidine diphosphate. ATP + 4-Amino-2-methyl-5-(phosphooxymethyl)pyrimidine <=> ADP + 4-Amino-5-hydroxymethyl-2-methylpyrimidine diphosphate (R04509, EC 2.7.4.7). Catalysed by hydroxymethylpyrimidine kinase / phosphomethylpyrimidine kinase / thiamine-phosphate diphosphorylase: 112741031, 112795725.
5) 4-Amino-5-hydroxymethyl-2-methylpyrimidine diphosphate + 2-(2-Carboxy-4-methylthiazol-5-yl)ethyl phosphate => Thiamin monophosphate. 4-Amino-5-hydroxymethyl-2-methylpyrimidine diphosphate + 2-(2-Carboxy-4-methylthiazol-5-yl)ethyl phosphate <=> Thiamin monophosphate + Diphosphate + CO2 (R10712, EC 2.5.1.3). Catalysed by hydroxymethylpyrimidine kinase / phosphomethylpyrimidine kinase / thiamine-phosphate diphosphorylase: 112741031, 112795725.
6) Thiamin monophosphate => Thiamine. Thiamin monophosphate + H2O <=> Thiamine + Orthophosphate (R02135, EC 3.1.3.100). Catalysed by ribosome biogenesis GTPase / thiamine phosphate phosphatase: 112715021, 112783082; thiamine phosphate phosphatase / amino-HMP aminohydrolase: 112710958, 112775392.
7) Thiamine => Thiamin diphosphate. ATP + Thiamine <=> AMP + Thiamin diphosphate (R00619, EC 2.7.6.2). Catalysed by thiamine pyrophosphokinase: 112695805, 112728517, 112755786, 112756391.

## Thiamine salvage pathway, HMP/HET => TMP (module M00899, complete in this genome)
1) 5-(2-Hydroxyethyl)-4-methylthiazole => 4-Methyl-5-(2-phosphooxyethyl)thiazole. ATP + 5-(2-Hydroxyethyl)-4-methylthiazole <=> ADP + 4-Methyl-5-(2-phosphooxyethyl)thiazole (R04448, EC 2.7.1.50). Catalysed by hydroxyethylthiazole kinase: 112727495, 112744498, 112785447.
2) New starting compound: 4-Amino-5-hydroxymethyl-2-methylpyrimidine => 4-Amino-2-methyl-5-(phosphooxymethyl)pyrimidine. ATP + 4-Amino-5-hydroxymethyl-2-methylpyrimidine <=> ADP + 4-Amino-2-methyl-5-(phosphooxymethyl)pyrimidine (R03471, EC 2.7.1.49). Catalysed by hydroxymethylpyrimidine kinase / phosphomethylpyrimidine kinase / thiamine-phosphate diphosphorylase: 112741031, 112795725.
3) 4-Amino-2-methyl-5-(phosphooxymethyl)pyrimidine => 4-Amino-5-hydroxymethyl-2-methylpyrimidine diphosphate. Reaction R04509 (112741031, 112795725), as in step 4 of module M00897.
4) 4-Amino-5-hydroxymethyl-2-methylpyrimidine diphosphate + 4-Methyl-5-(2-phosphooxyethyl)thiazole => Thiamin monophosphate. 4-Amino-5-hydroxymethyl-2-methylpyrimidine diphosphate + 4-Methyl-5-(2-phosphooxyethyl)thiazole <=> Diphosphate + Thiamin monophosphate (R03223, EC 2.5.1.3). Catalysed by hydroxymethylpyrimidine kinase / phosphomethylpyrimidine kinase / thiamine-phosphate diphosphorylase: 112741031, 112795725.

## Further reactions
* Thiamin diphosphate => Thiamin monophosphate. Thiamin diphosphate + H2O <=> Thiamin monophosphate + Orthophosphate (R00615, EC 3.6.1.15, 3.6.1.-). Catalysed by nucleoside-triphosphatase: 112747647, 112800256; ribosome biogenesis GTPase / thiamine phosphate phosphatase: 112715021, 112783082.
* Thiamin diphosphate => Thiamin triphosphate. Thiamin diphosphate + ADP <=> Thiamin triphosphate + AMP (R11319, EC 2.7.4.3). Catalysed by adenylate kinase: 112696492, 112697220, 112708170, 112722222, 112727303, 112737418, 112737948, 112742410, 112755118, 112759071, 112772230, 112789491, 112790092, 112804995.
* 4-Amino-5-aminomethyl-2-methylpyrimidine => 4-Amino-5-hydroxymethyl-2-methylpyrimidine. 4-Amino-5-aminomethyl-2-methylpyrimidine + H2O <=> 4-Amino-5-hydroxymethyl-2-methylpyrimidine + Ammonia (R09993, EC 3.5.99.-). Catalysed by thiamine phosphate phosphatase / amino-HMP aminohydrolase: 112710958, 112775392.
* D-Glyceraldehyde 3-phosphate + Pyruvate => 1-Deoxy-D-xylulose 5-phosphate. Pyruvate + D-Glyceraldehyde 3-phosphate <=> 1-Deoxy-D-xylulose 5-phosphate + CO2 (R05636, EC 2.2.1.7). Catalysed by 1-deoxy-D-xylulose-5-phosphate synthase: 112698705, 112704968, 112707858, 112723032, 112723520, 112733825, 112741103, 112757059, 112769180, 112791719.
* [Enzyme]-cysteine + L-Cysteine => [Enzyme]-S-sulfanylcysteine. [Enzyme]-cysteine + L-Cysteine <=> [Enzyme]-S-sulfanylcysteine + L-Alanine (R07460, EC 2.8.1.7). Catalysed by cysteine desulfurase: 112748116, 112800452.

## Modules complete in this genome
* Thiamine biosynthesis, plants, AIR (+ NAD+) => TMP/thiamine/TPP (M00897)
* Thiamine salvage pathway, HMP/HET => TMP (M00899)
